Organism: Blastopirellula retiformator. Proteins placed by automatic annotation (unreviewed entries).

Sub-pathway: L-threonine from L-aspartate
Step 1 of 5: aspartate kinase (EC 2.7.2.4). Genes: lysC (Enr8_44180, A0A5C5UZH2)
  L-aspartate + ATP = 4-phospho-L-aspartate + ADP [RHEA:23776]
Step 2 of 5: aspartate-semialdehyde dehydrogenase (EC 1.2.1.11). Genes: asd (Enr8_38600, A0A5C5UZZ2)
  L-aspartate 4-semialdehyde + phosphate + NADP(+) = 4-phospho-L-aspartate + NADPH + H(+) [RHEA:24284]
Step 3 of 5: homoserine dehydrogenase (EC 1.1.1.3). Genes: hom (Enr8_44200, A0A5C5UWY8)
  L-homoserine + NADP(+) = L-aspartate 4-semialdehyde + NADPH + H(+) [RHEA:15761]

Pathway: L-threonine biosynthesis (amino-acid biosynthesis) in Blastopirellula retiformator.
